Protoheme biosynthesis in Shewanella bicestrii

Class: Porphyrin-containing compound metabolism. Proteins placed by automatic annotation (unreviewed entries).

Sub-pathway: protoheme from protoporphyrin-IX
Step 1 of 1: protoporphyrin ferrochelatase (EC 4.98.1.1); coproporphyrin ferrochelatase (EC 4.99.1.9). Genes: hemH (CF168_14650, A0A220UPR9), hemH (CF168_08715, A0A220USZ6)
  heme b + 2 H(+) = protoporphyrin IX + Fe(2+) [RHEA:22584]
  Fe-coproporphyrin III + 2 H(+) = coproporphyrin III + Fe(2+) [RHEA:49572]

Not placed at a step:
Other members. Genes: CF168_18930 (A0A220URI7)
